A KEGG organism pathway
Organism: Streptomyces ficellus (Prokaryotes > Bacteria > Actinomycetota > Streptomyces)
Derived from the reference map by orthology, which does not show that the pathway is active here.

Reactions:
* 3-Cyano-L-alanine => gamma-Glutamyl-beta-cyanoalanine. 3-Cyano-L-alanine + L-Glutamate <=> gamma-Glutamyl-beta-cyanoalanine + H2O (R03970, EC 2.3.2.2). Catalysed by gamma-glutamyltranspeptidase / glutathione hydrolase: EIZ62_05555, ggt (EIZ62_05640).
* 3-Aminopropiononitrile => gamma-Glutamyl-beta-aminopropiononitrile. 3-Aminopropiononitrile + L-Glutamate <=> gamma-Glutamyl-beta-aminopropiononitrile + H2O (R03971, EC 2.3.2.2). Catalysed by gamma-glutamyltranspeptidase / glutathione hydrolase: EIZ62_05555, ggt.
* Dhurrin => (S)-4-Hydroxymandelonitrile. Dhurrin + H2O <=> (S)-4-Hydroxymandelonitrile + beta-D-Glucose (R10035, EC 3.2.1.21). Catalysed by beta-glucosidase: EIZ62_22995, EIZ62_28610; beta-glucosidase: EIZ62_04550.
* Glycine <=> L-Serine. 5,10-Methylenetetrahydrofolate + Glycine + H2O <=> Tetrahydrofolate + L-Serine (R00945, EC 2.1.2.1). Catalysed by glycine hydroxymethyltransferase: EIZ62_09155, EIZ62_09805, EIZ62_12345.
* Prunasin => Mandelonitrile. Prunasin + H2O <=> Mandelonitrile + D-Glucose (R02558, EC 3.2.1.21). Catalysed by beta-glucosidase: EIZ62_22995, EIZ62_28610; beta-glucosidase: EIZ62_04550.
* Amygdalin => Prunasin. Prunasin + D-Glucose <=> Amygdalin + H2O (R02985, EC 3.2.1.21). Catalysed by beta-glucosidase: EIZ62_22995, EIZ62_28610; beta-glucosidase: EIZ62_04550.
* Lotaustralin => (2R)-2-Hydroxy-2-methylbutanenitrile. Lotaustralin + H2O <=> (2R)-2-Hydroxy-2-methylbutanenitrile + beta-D-Glucose (R10039, EC 3.2.1.21). Catalysed by beta-glucosidase: EIZ62_22995, EIZ62_28610; beta-glucosidase: EIZ62_04550.
* Linamarin => Acetone cyanohydrin. Linamarin + H2O <=> Acetone cyanohydrin + beta-D-Glucose (R10040, EC 3.2.1.21). Catalysed by beta-glucosidase: EIZ62_22995, EIZ62_28610; beta-glucosidase: EIZ62_04550.

This pathway is Cyanoamino acid metabolism - Streptomyces ficellus.
KEGG pathway sfic00460
Class: Metabolism > Metabolism of other amino acids
